TCA cycle VI (Helicobacter) in Chlorella ohadii
Subsystem of Chlorella Ohadii GEM (fayazsoleymani/c_ohadii_GEM), a genome-scale metabolic model of Chlorella ohadii. It holds 5 reactions and 9 genes.

1. fumarase;fumarase B;fumarate hydratase;fumarase C;fumarase A, EC 4.2.1.2
   H2O + fumarate → (S)-malate  (mitochondrion)
   Genes: KAI7836418.1
   KEGG R01082

2. NADP+-dependent isocitrate dehydrogenase;NADP-dependent isocitrate dehydrogenase, EC 1.1.1.42
   2-oxoglutarate + CO2 + NADPH → NADP+ + D-threo-isocitrate  (cytoplasm)
   Genes: KAI7835418.1
   KEGG R00267

3. citrate synthase, EC 2.3.3.3, 2.3.3.16, 2.3.3.1
   oxaloacetate + H2O + acetyl-CoA → citrate + H+ + CoA  (mitochondrion)
   Genes: KAI7838041.1 or KAI7838690.1 or KAI7837259.1 or KAI7838692.1 or KAI7839387.1 or KAI7838691.1
   KEGG R00351 Closed in the default model.

4. citrate dehydratase;aconitase;aconitate hydratase;citrate hydro-lyase;citrate hydro-lyase (cis-aconitate-forming);Cytoplasmic aconitate hydratase
   citrate → H2O + cis-Aconitate  (mitochondrion)
   Genes: KAI7840319.1
   KEGG R01325 Closed in the default model.

5. D-threo-isocitrate hydro-lyase (cis-aconitate-forming);aconitate hydratase;aconitase
   H2O + cis-Aconitate → D-threo-isocitrate  (mitochondrion)
   Genes: KAI7840319.1
   KEGG R01900 Closed in the default model.